Glycerolipid metabolism - Loktanella salsilacus
KEGG pathway lsal00561
Organism: Loktanella salsilacus (Prokaryotes > Bacteria > Alphaproteobacteria > Loktanella)
Derived from the reference map by orthology, which does not show that the pathway is active here.
Class: Metabolism > Lipid metabolism

Reactions
- sn-Glycerol 3-phosphate => 1-Acyl-sn-glycerol 3-phosphate. sn-Glycerol 3-phosphate + Acyl-CoA <=> 1-Acyl-sn-glycerol 3-phosphate + CoA (R00851, EC 2.3.1.15). Catalysed by glycerol-3-phosphate O-acyltransferase: KBK07_01485.
- 1-Acyl-sn-glycerol 3-phosphate => Phosphatidate. Phosphatidate + CoA <=> 1-Acyl-sn-glycerol 3-phosphate + Acyl-CoA (R02241, EC 2.3.1.51). Catalysed by 1-acyl-sn-glycerol-3-phosphate acyltransferase: KBK07_02435, KBK07_06015.
- UDP-glucose => UDP-6-sulfoquinovose. UDP-glucose + Sulfite <=> UDP-6-sulfoquinovose + H2O (R05775, EC 3.13.1.1). Catalysed by UDP-sulfoquinovose synthase: KBK07_17710.
- Glycerol => sn-Glycerol 3-phosphate. ATP + Glycerol <=> ADP + sn-Glycerol 3-phosphate (R00847, EC 2.7.1.30). Catalysed by glycerol kinase: glpK (KBK07_13220).
- Acyl phosphate + sn-Glycerol 3-phosphate => 1-Acyl-sn-glycerol 3-phosphate. Acyl phosphate + sn-Glycerol 3-phosphate <=> 1-Acyl-sn-glycerol 3-phosphate + Orthophosphate (R12241, EC 2.3.1.275). Catalysed by acyl phosphate:glycerol-3-phosphate acyltransferase: plsY (KBK07_11630).
- Digalactosyl-diacylglycerol => 1,2-Diacyl-3-beta-D-galactosyl-sn-glycerol. Digalactosyl-diacylglycerol + H2O <=> 1,2-Diacyl-3-beta-D-galactosyl-sn-glycerol + D-Galactose (R04470, EC 3.2.1.22). Catalysed by alpha-galactosidase: KBK07_02865.
- D-Glyceraldehyde <=> D-Glycerate. D-Glyceraldehyde + NAD+ + H2O <=> D-Glycerate + NADH + H+ (R01752, EC 1.2.1.3). Catalysed by aldehyde dehydrogenase (NAD+): KBK07_10185, KBK07_14035, KBK07_14625.
- D-Glycerate => 2-Phospho-D-glycerate. D-Glycerate + ATP <=> 2-Phospho-D-glycerate + ADP (R08572, EC 2.7.1.165). Catalysed by glycerate 2-kinase: KBK07_10885, KBK07_16875.
- Acyl-[acyl-carrier protein] => Acyl phosphate. Acyl-[acyl-carrier protein] + Orthophosphate <=> Acyl phosphate + Acyl-carrier protein (R12240, EC 2.3.1.274). Catalysed by phosphate acyltransferase: plsX (KBK07_08155).
